Organism: Pelagovum pacificum. Proteins placed by automatic annotation (unreviewed entries).

Other members. Genes: puuE (FHY64_14505, A0A5C5GCC4)

Pathway: urate degradation (purine metabolism) in Pelagovum pacificum.
